Organism: Lapillicoccus jejuensis. Proteins placed by automatic annotation (unreviewed entries).

Member: molybdopterin molybdotransferase (EC 2.10.1.1). Genes: FB458_2192 (A0A542E167)
  adenylyl-molybdopterin + molybdate = Mo-molybdopterin + AMP + H(+) [RHEA:35047]
Member: GTP 3',8-cyclase (EC 4.1.99.22). Genes: moaA (FB458_3311, A0A542E4B7)
  GTP + AH2 + S-adenosyl-L-methionine = (8S)-3',8-cyclo-7,8-dihydroguanosine 5'-triphosphate + 5'-deoxyadenosine + L-methionine + A + H(+) [RHEA:49576]
Member: cyclic pyranopterin monophosphate synthase (EC 4.6.1.17). Genes: moaC (FB458_2193, A0A542E168)
  (8S)-3',8-cyclo-7,8-dihydroguanosine 5'-triphosphate = cyclic pyranopterin phosphate + diphosphate [RHEA:49580]
Other members. Genes: FB458_2194 (A0A542E1E2)

Pathway: molybdopterin biosynthesis (cofactor biosynthesis) in Lapillicoccus jejuensis.
